# Ether lipid metabolism - Astur gentilis (Northern goshawk)
KEGG pathway agen00565
Organism: Astur gentilis (Northern goshawk) (Eukaryotes > Animals > Birds > Accipitriformes)
Genes are placed on KEGG's reference pathway by orthology. The organism may not use every step.
Only part of this genome's gene assignments is listed here.
Class: Metabolism > Lipid metabolism

[Sulfoglycolipids biosynthesis, ceramide/1-alkyl-2-acylglycerol => sulfatide/seminolipid (module M00067, complete in this genome)]
Step 1: N-Acylsphingosine => Galactosylceramide. UDP-alpha-D-galactose + N-Acylsphingosine <=> UDP + Galactosylceramide (R01500, EC 2.4.1.47). Catalysed by ceramide galactosyltransferase: 126042735, UGT8 (126044880).
Step 2: Galactosylceramide => Sulfatide. 3'-Phosphoadenylyl sulfate + Galactosylceramide <=> Adenosine 3',5'-bisphosphate + Sulfatide (R04017, EC 2.8.2.11). Catalysed by galactosylceramide sulfotransferase: GAL3ST1 (126040199).
Step 3: New starting compound: 1-Alkyl-2-acylglycerol => Galactosyl-1-alkyl-2-acylglycerol. 1-Alkyl-2-acylglycerol + UDP-alpha-D-galactose <=> Galactosyl-1-alkyl-2-acylglycerol + UDP (R10804, EC 2.4.1.47). Catalysed by ceramide galactosyltransferase: 126042735, UGT8.
Step 4: Galactosyl-1-alkyl-2-acylglycerol => Seminolipid. 3'-Phosphoadenylyl sulfate + Galactosyl-1-alkyl-2-acylglycerol <=> Adenosine 3',5'-bisphosphate + Seminolipid (R10805, EC 2.8.2.11). Catalysed by galactosylceramide sulfotransferase: GAL3ST1.

[Further reactions]
1-(1-Alkenyl)-sn-glycero-3-phosphocholine => sn-Glycero-3-phosphocholine. 1-(1-Alkenyl)-sn-glycero-3-phosphocholine + H2O <=> Aldehyde + sn-Glycero-3-phosphocholine (R02745, EC 3.3.2.2). Catalysed by alkenylglycerophosphocholine hydrolase: TMEM86A (126046949).
sn-Glycero-3-phosphoethanolamine => 1-(1-Alkenyl)-sn-glycero-3-phosphoethanolamine. 1-(1-Alkenyl)-sn-glycero-3-phosphoethanolamine + H2O <=> Aldehyde + sn-Glycero-3-phosphoethanolamine (R03415, EC 3.3.2.2). Catalysed by alkenylglycerophosphocholine hydrolase: TMEM86A.
O-1-Alk-1-enyl-2-acyl-sn-glycero-3-phosphoethanolamine => 1-(1-Alkenyl)-sn-glycero-3-phosphoethanolamine. O-1-Alk-1-enyl-2-acyl-sn-glycero-3-phosphoethanolamine + H2O <=> 1-(1-Alkenyl)-sn-glycero-3-phosphoethanolamine + Carboxylate (R07379, EC 3.1.1.4). Catalysed by secretory phospholipase A2: PLA2G10 (126034051), PROCA1 (126039638), PLA2G1B (126040221), PLA2G3 (126041108), PLA2G12B (126043120), PLA2G12A (126044708), 126045328, 126045331, 126048953; phospholipase B1, membrane-associated: PLB1 (126052689); cytosolic phospholipase A2: PLA2G4A (126042064), 126049241, 126049242, PLA2G4B (126049261), PLA2G4F (126049323), 126049324, 126049325, 126049326, 126049327, 126049517; calcium-independent phospholipase A2: PLA2G6 (126047740).
1-(1-Alkenyl)-sn-glycero-3-phosphoethanolamine => 1-(1-Alkenyl)-sn-glycerol. 1-(1-Alkenyl)-sn-glycero-3-phosphoethanolamine + H2O <=> 1-(1-Alkenyl)-sn-glycerol + Ethanolamine phosphate (R07380, EC 3.1.4.-). Catalysed by ectonucleotide pyrophosphatase/phosphodiesterase family member 6: ENPP6 (126036779).
1-(1-Alkenyl)-sn-glycero-3-phosphoethanolamine => 1-(1-Alkenyl)-sn-glycero-3-phosphate. 1-(1-Alkenyl)-sn-glycero-3-phosphoethanolamine + H2O <=> 1-(1-Alkenyl)-sn-glycero-3-phosphate + Ethanolamine (R07388, EC 3.1.4.39). Catalysed by ectonucleotide pyrophosphatase/phosphodiesterase family member 2: ENPP2 (126048965); lysophospholipase D: GDPD1 (126039757).
O-1-Alk-1-enyl-2-acyl-sn-glycero-3-phosphoethanolamine <=> 1-Alkenyl-2-acylglycerol. O-1-Alk-1-enyl-2-acyl-sn-glycero-3-phosphoethanolamine + CMP <=> 1-Alkenyl-2-acylglycerol + CDP-ethanolamine (R07384, EC 2.7.8.1). Catalysed by ethanolaminephosphotransferase: SELENOI (126046481), 126050131; choline/ethanolamine phosphotransferase: CEPT1 (126052292).
O-1-Alk-1-enyl-2-acyl-sn-glycero-3-phosphoethanolamine => 2-Acyl-1-(1-alkenyl)-sn-glycero-3-phosphate. O-1-Alk-1-enyl-2-acyl-sn-glycero-3-phosphoethanolamine + H2O <=> 2-Acyl-1-(1-alkenyl)-sn-glycero-3-phosphate + Ethanolamine (R07385, EC 3.1.4.4). Catalysed by phospholipase D1/2: PLD1 (126040001); phospholipase D3/4: PLD3 (126036175), PLD4 (126050513).
1-Alkyl-2-acetyl-sn-glycerol => 2-Acetyl-1-alkyl-sn-glycero-3-phosphocholine. CDP-choline + 1-Alkyl-2-acetyl-sn-glycerol <=> CMP + 2-Acetyl-1-alkyl-sn-glycero-3-phosphocholine (R04321, EC 2.7.8.2). Catalysed by diacylglycerol cholinephosphotransferase: CHPT1 (126047612); choline/ethanolamine phosphotransferase: CEPT1.
2-Acetyl-1-alkyl-sn-glycero-3-phosphocholine => 1-Organyl-2-lyso-sn-glycero-3-phosphocholine. 2-Acetyl-1-alkyl-sn-glycero-3-phosphocholine + H2O <=> 1-Organyl-2-lyso-sn-glycero-3-phosphocholine + Acetate (R04452, EC 3.1.1.47). Catalysed by platelet-activating factor acetylhydrolase: PLA2G7 (126046320), PAFAH2 (126047431); platelet-activating factor acetylhydrolase IB subunit alpha: PAFAH1B1 (126039161); platelet-activating factor acetylhydrolase IB subunit beta/gamma: PAFAH1B2 (126038109).
1-Organyl-2-lyso-sn-glycero-3-phosphocholine => 2-Acetyl-1-alkyl-sn-glycero-3-phosphocholine. Acetyl-CoA + 1-Organyl-2-lyso-sn-glycero-3-phosphocholine <=> CoA + 2-Acetyl-1-alkyl-sn-glycero-3-phosphocholine (R03437, EC 2.3.1.67). Catalysed by lysophosphatidylcholine acyltransferase / lyso-PAF acetyltransferase: LPCAT2 (126040516), LPCAT1 (126051375).
1-Organyl-2-lyso-sn-glycero-3-phosphocholine => 1-Radyl-2-acyl-sn-glycero-3-phosphocholine. Acyl-CoA + 1-Organyl-2-lyso-sn-glycero-3-phosphocholine <=> CoA + 1-Radyl-2-acyl-sn-glycero-3-phosphocholine (R03438, EC 2.3.1.23). Catalysed by lysophosphatidylcholine acyltransferase / lyso-PAF acetyltransferase: LPCAT2, LPCAT1.
1-Radyl-2-acyl-sn-glycero-3-phosphocholine => 1-Organyl-2-lyso-sn-glycero-3-phosphocholine. 1-Radyl-2-acyl-sn-glycero-3-phosphocholine + H2O <=> 1-Organyl-2-lyso-sn-glycero-3-phosphocholine + Carboxylate (R07387, EC 3.1.1.4). Catalysed by secretory phospholipase A2: PLA2G10, PROCA1, PLA2G1B, PLA2G3, PLA2G12B, PLA2G12A, 126045328, 126045331, 126048953; phospholipase B1, membrane-associated: PLB1; cytosolic phospholipase A2: PLA2G4A, 126049241, 126049242, PLA2G4B, PLA2G4F, 126049324, 126049325, 126049326, 126049327, 126049517; calcium-independent phospholipase A2: PLA2G6.
2-Acyl-1-alkyl-sn-glycero-3-phosphate => 1-Alkyl-2-acylglycerol. 2-Acyl-1-alkyl-sn-glycero-3-phosphate + H2O <=> 1-Alkyl-2-acylglycerol + Orthophosphate (R04162, EC 3.1.3.4). Catalysed by phospholipid phosphatase: PLPP1 (126036450), PLPP2 (126041762), PLPP3 (126042391).
1-Alkyl-2-acylglycerol => 1-Alkyl-2-acylglycerophosphoethanolamine. CDP-ethanolamine + 1-Alkyl-2-acylglycerol <=> CMP + 1-Alkyl-2-acylglycerophosphoethanolamine (R06364, EC 2.7.8.1). Catalysed by ethanolaminephosphotransferase: SELENOI, 126050131; choline/ethanolamine phosphotransferase: CEPT1.
1-Alkyl-2-acylglycerophosphoethanolamine => O-1-Alk-1-enyl-2-acyl-sn-glycero-3-phosphoethanolamine. 1-Alkyl-2-acylglycerophosphoethanolamine + 2 Ferrocytochrome b5 + Oxygen + 2 H+ <=> O-1-Alk-1-enyl-2-acyl-sn-glycero-3-phosphoethanolamine + 2 Ferricytochrome b5 + 2 H2O (R04571, EC 1.14.19.77). Catalysed by plasmanylethanolamine desaturase: PEDS1 (126045297).
1-Alkyl-2-acylglycerol => 1-Radyl-2-acyl-sn-glycero-3-phosphocholine. 1-Alkyl-2-acylglycerol + CDP-choline <=> 1-Radyl-2-acyl-sn-glycero-3-phosphocholine + CMP (R07389, EC 2.7.8.2). Catalysed by diacylglycerol cholinephosphotransferase: CHPT1; choline/ethanolamine phosphotransferase: CEPT1.
Acylglycerone phosphate => O-Alkylglycerone phosphate. Acylglycerone phosphate + Long-chain alcohol <=> O-Alkylglycerone phosphate + Long-chain acid anion (R04311, EC 2.5.1.26). Catalysed by alkyldihydroxyacetonephosphate synthase: AGPS (126037614).

[Modules complete in this genome]
Sulfoglycolipids biosynthesis, ceramide/1-alkyl-2-acylglycerol => sulfatide/seminolipid (M00067)
